Organism: Fluviicola chungangensis. Proteins placed by automatic annotation (unreviewed entries).

Other members. Genes: FO442_11375 (A0A556MQY7)

Pathway: purine nucleoside salvage (purine metabolism) in Fluviicola chungangensis.
